Organism: Mus musculus (translated from human by orthology)
Modification: phosphorylation
Evidence: text mining, prediction, high-throughput screens or automatic expansion of pathway diagrams; not curated as such by hand; the effect may be indirect

Proteins and sites reported downstream:
[this protein]: Ser144 [REACH, Sparser; PMID 32754266]
H2ax: Ser140 [REACH; PMID 29312595]

Upstream protein: Fbp1
Protein name: Fructose-1,6-bisphosphatase 1